# Lipoic acid metabolism - Chryseobacterium arthrosphaerae
KEGG pathway carh00785
Organism: Chryseobacterium arthrosphaerae (Prokaryotes > Bacteria > Bacteroidota > Chryseobacterium)
Genes are placed on KEGG's reference pathway by orthology. The organism may not use every step.
Class: Metabolism > Metabolism of cofactors and vitamins

[Pyruvate oxidation, pyruvate => acetyl-CoA (module M00307, complete in this genome)]
(1) Pyruvate + Thiamin diphosphate => 2-(alpha-Hydroxyethyl)thiamine diphosphate. Pyruvate + Thiamin diphosphate <=> 2-(alpha-Hydroxyethyl)thiamine diphosphate + CO2 (R00014, EC 1.2.4.1). Catalysed by pyruvate dehydrogenase E1 component subunit alpha: pdhA (EGY05_07500); pyruvate dehydrogenase E1 component subunit beta: EGY05_16995.
(2) 2-(alpha-Hydroxyethyl)thiamine diphosphate + Enzyme N6-(lipoyl)lysine <=> [Dihydrolipoyllysine-residue acetyltransferase] S-acetyldihydrolipoyllysine + Thiamin diphosphate (R03270, EC 1.2.4.1). Catalysed by pyruvate dehydrogenase E1 component subunit alpha: pdhA; pyruvate dehydrogenase E1 component subunit beta: EGY05_16995.
(3) [Dihydrolipoyllysine-residue acetyltransferase] S-acetyldihydrolipoyllysine => Acetyl-CoA + Enzyme N6-(dihydrolipoyl)lysine. Acetyl-CoA + Enzyme N6-(dihydrolipoyl)lysine <=> CoA + [Dihydrolipoyllysine-residue acetyltransferase] S-acetyldihydrolipoyllysine (R02569, EC 2.3.1.12). Catalysed by pyruvate dehydrogenase E2 component (dihydrolipoyllysine-residue acetyltransferase): EGY05_07505.
  Alternative to steps 1-3: Pyruvate => Acetyl-CoA. Pyruvate + CoA + NAD+ <=> Acetyl-CoA + CO2 + NADH + H+ (R00209, EC 1.2.1.104). Catalysed by pyruvate dehydrogenase E1 component subunit alpha: pdhA; pyruvate dehydrogenase E1 component subunit beta: EGY05_16995; dihydrolipoyl dehydrogenase: lpdA (EGY05_05685), lpdA (EGY05_10695), lpdA (EGY05_14075); pyruvate dehydrogenase E2 component (dihydrolipoyllysine-residue acetyltransferase): EGY05_07505.
(4) Enzyme N6-(dihydrolipoyl)lysine <=> Enzyme N6-(lipoyl)lysine. Enzyme N6-(dihydrolipoyl)lysine + NAD+ <=> Enzyme N6-(lipoyl)lysine + NADH + H+ (R07618, EC 1.8.1.4). Catalysed by dihydrolipoyl dehydrogenase: lpdA.

[Lipoic acid biosynthesis, plants and bacteria, octanoyl-ACP => dihydrolipoyl-E2/H (module M00881, complete in this genome)]
(1) Octanoyl-[acp] => [Lipoyl-carrier protein E2]-N6-octanoyl-L-lysine. Octanoyl-[acp] + Lipoyl-carrier protein E2 <=> [Lipoyl-carrier protein E2]-N6-octanoyl-L-lysine + Acyl-carrier protein (R12427, EC 2.3.1.181). Catalysed by lipoyl(octanoyl) transferase: lipB (EGY05_05160).
(2) [Lipoyl-carrier protein E2]-N6-octanoyl-L-lysine => Enzyme N6-(dihydrolipoyl)lysine. [Lipoyl-carrier protein E2]-N6-octanoyl-L-lysine + [Fe-S] cluster scaffold protein carrying a [4Fe-4S]2+ cluster + 2 S-Adenosyl-L-methionine + 2 Reduced [2Fe-2S] ferredoxin + 8 H+ <=> Enzyme N6-(dihydrolipoyl)lysine + [Fe-S] cluster scaffold protein + 2 Hydrogen sulfide + 4 Fe2+ + 2 L-Methionine + 2 5'-Deoxyadenosine + 2 Oxidized [2Fe-2S] ferredoxin (R12423, EC 2.8.1.8). Catalysed by lipoyl synthase: lipA (EGY05_03620).
(3) From the substrate of step 1: Octanoyl-[acp] => [Glycine cleavage system H]-N6-octanoyl-L-lysine. Octanoyl-[acp] + Glycine cleavage system H <=> [Glycine cleavage system H]-N6-octanoyl-L-lysine + Acyl-carrier protein (R12428, EC 2.3.1.181). Catalysed by lipoyl(octanoyl) transferase: lipB.
(4) [Glycine cleavage system H]-N6-octanoyl-L-lysine => Dihydrolipoylprotein. [Glycine cleavage system H]-N6-octanoyl-L-lysine + [Fe-S] cluster scaffold protein carrying a [4Fe-4S]2+ cluster + 2 S-Adenosyl-L-methionine + 2 Reduced [2Fe-2S] ferredoxin + 8 H+ <=> Dihydrolipoylprotein + [Fe-S] cluster scaffold protein + 2 Hydrogen sulfide + 4 Fe2+ + 2 L-Methionine + 2 5'-Deoxyadenosine + 2 Oxidized [2Fe-2S] ferredoxin (R12424, EC 2.8.1.8). Catalysed by lipoyl synthase: lipA.

[Glycine cleavage system (module M00621, complete in this genome)]
(1) Glycine + Lipoylprotein <=> [Protein]-S8-aminomethyldihydrolipoyllysine + CO2 (R03425, EC 1.4.4.2). Catalysed by glycine cleavage system P protein (glycine dehydrogenase): gcvP (EGY05_11955).
(2) [Protein]-S8-aminomethyldihydrolipoyllysine + Tetrahydrofolate <=> Dihydrolipoylprotein + 5,10-Methylenetetrahydrofolate + Ammonia (R04125, EC 2.1.2.10). Catalysed by glycine cleavage system T protein (aminomethyltransferase): gcvT (EGY05_05415).
(3) Dihydrolipoylprotein <=> Lipoylprotein. Dihydrolipoylprotein + NAD+ <=> Lipoylprotein + NADH + H+ (R03815, EC 1.8.1.4). Catalysed by dihydrolipoyl dehydrogenase: lpdA.
(4) From the substrate of step 2: Glycine + Tetrahydrofolate => Ammonia + 5,10-Methylenetetrahydrofolate. Glycine + Tetrahydrofolate + NAD+ <=> 5,10-Methylenetetrahydrofolate + Ammonia + CO2 + NADH + H+ (R01221, EC 1.4.1.27). Catalysed by glycine cleavage system P protein (glycine dehydrogenase): gcvP; dihydrolipoyl dehydrogenase: lpdA; glycine cleavage system T protein (aminomethyltransferase): gcvT; glycine cleavage system H protein: gcvH (EGY05_00815).

[Further reactions]
  2-Oxoglutarate + Thiamin diphosphate => 3-Carboxy-1-hydroxypropyl-ThPP. 2-Oxoglutarate + Thiamin diphosphate <=> 3-Carboxy-1-hydroxypropyl-ThPP + CO2 (R00621, EC 1.2.4.2). Catalysed by 2-oxoglutarate dehydrogenase E1 component: EGY05_10430.
  3-Carboxy-1-hydroxypropyl-ThPP + Enzyme N6-(lipoyl)lysine <=> [Dihydrolipoyllysine-residue succinyltransferase] S-succinyldihydrolipoyllysine + Thiamin diphosphate (R03316, EC 1.2.4.2). Catalysed by 2-oxoglutarate dehydrogenase E1 component: EGY05_10430.
  Links Thiamin diphosphate + 3-Methyl-2-oxobutanoic acid and 2-Methyl-1-hydroxypropyl-ThPP. 3-Methyl-2-oxobutanoic acid + Thiamin diphosphate <=> 2-Methyl-1-hydroxypropyl-ThPP + CO2 (R07599, EC 1.2.4.4). Catalysed by 2-oxoisovalerate dehydrogenase E1 component: EGY05_04615.
  Links 2-Methyl-1-hydroxypropyl-ThPP + Enzyme N6-(lipoyl)lysine and Thiamin diphosphate + [Dihydrolipoyllysine-residue (2-methylpropanoyl)transferase] S-(2-methylpropanoyl)dihydrolipoyllysine. 2-Methyl-1-hydroxypropyl-ThPP + Enzyme N6-(lipoyl)lysine <=> [Dihydrolipoyllysine-residue (2-methylpropanoyl)transferase] S-(2-methylpropanoyl)dihydrolipoyllysine + Thiamin diphosphate (R07600, EC 1.2.4.4). Catalysed by 2-oxoisovalerate dehydrogenase E1 component: EGY05_04615.
  Links Thiamin diphosphate + 4-Methyl-2-oxopentanoate and 3-Methyl-1-hydroxybutyl-ThPP. 4-Methyl-2-oxopentanoate + Thiamin diphosphate <=> 3-Methyl-1-hydroxybutyl-ThPP + CO2 (R07601, EC 1.2.4.4). Catalysed by 2-oxoisovalerate dehydrogenase E1 component: EGY05_04615.
  Links 3-Methyl-1-hydroxybutyl-ThPP + Enzyme N6-(lipoyl)lysine and Thiamin diphosphate + [Dihydrolipoyllysine-residue (2-methylpropanoyl)transferase] S-(3-methylbutanoyl)dihydrolipoyllysine. 3-Methyl-1-hydroxybutyl-ThPP + Enzyme N6-(lipoyl)lysine <=> [Dihydrolipoyllysine-residue (2-methylpropanoyl)transferase] S-(3-methylbutanoyl)dihydrolipoyllysine + Thiamin diphosphate (R07602, EC 1.2.4.4). Catalysed by 2-oxoisovalerate dehydrogenase E1 component: EGY05_04615.
  Links Thiamin diphosphate + (S)-3-Methyl-2-oxopentanoic acid and 2-Methyl-1-hydroxybutyl-ThPP. (S)-3-Methyl-2-oxopentanoic acid + Thiamin diphosphate <=> 2-Methyl-1-hydroxybutyl-ThPP + CO2 (R07603, EC 1.2.4.4). Catalysed by 2-oxoisovalerate dehydrogenase E1 component: EGY05_04615.
  Links 2-Methyl-1-hydroxybutyl-ThPP + Enzyme N6-(lipoyl)lysine and Thiamin diphosphate + [Dihydrolipoyllysine-residue (2-methylpropanoyl)transferase] S-(2-methylbutanoyl)dihydrolipoyllysine. 2-Methyl-1-hydroxybutyl-ThPP + Enzyme N6-(lipoyl)lysine <=> [Dihydrolipoyllysine-residue (2-methylpropanoyl)transferase] S-(2-methylbutanoyl)dihydrolipoyllysine + Thiamin diphosphate (R07604, EC 1.2.4.4). Catalysed by 2-oxoisovalerate dehydrogenase E1 component: EGY05_04615.
  [Dihydrolipoyllysine-residue succinyltransferase] S-glutaryldihydrolipoyllysine => Enzyme N6-(dihydrolipoyl)lysine + Glutaryl-CoA. Glutaryl-CoA + Enzyme N6-(dihydrolipoyl)lysine <=> CoA + [Dihydrolipoyllysine-residue succinyltransferase] S-glutaryldihydrolipoyllysine (R02571, EC 2.3.1.61). Catalysed by 2-oxoglutarate dehydrogenase E2 component (dihydrolipoamide succinyltransferase): EGY05_10310, odhB (EGY05_10425).
  [Dihydrolipoyllysine-residue succinyltransferase] S-succinyldihydrolipoyllysine => Succinyl-CoA + Enzyme N6-(dihydrolipoyl)lysine. Succinyl-CoA + Enzyme N6-(dihydrolipoyl)lysine <=> CoA + [Dihydrolipoyllysine-residue succinyltransferase] S-succinyldihydrolipoyllysine (R02570, EC 2.3.1.61). Catalysed by 2-oxoglutarate dehydrogenase E2 component (dihydrolipoamide succinyltransferase): EGY05_10310, odhB.

[Modules complete in this genome]
  Glycine cleavage system (M00621)
  Pyruvate oxidation, pyruvate => acetyl-CoA (M00307)
  Lipoic acid biosynthesis, plants and bacteria, octanoyl-ACP => dihydrolipoyl-E2/H (M00881)
